# BnaAnng05640D targets

Organism: Brassica napus
Source: PlantRegMap
Method: promoter motif matches that lie in conserved elements or pass the FunTFBS conservation filter

Targets with a functional binding site (FunTFBS) (87):
BnaA02g26600D, BnaC03g23470D, BnaA06g05020D, BnaC05g48280D, BnaA03g07930D, BnaC02g00840D, BnaA03g40280D, BnaA08g12160D, BnaA04g10820D, BnaC03g04290D, BnaA09g44850D, BnaC06g43820D, BnaA08g01200D, BnaC08g42160D, BnaCnng27070D, BnaAnng30500D, BnaA03g46370D, BnaC04g33210D, BnaC09g22970D, BnaA10g14700D, BnaA04g08220D, BnaCnng66640D, BnaAnng07100D, BnaA06g38500D, BnaC04g15870D,
BnaA07g11740D, BnaA03g45480D, BnaA08g20900D, BnaA02g36440D, BnaA05g02990D, BnaA07g30540D, BnaA09g20630D, BnaA03g13740D, BnaC03g35340D, BnaA07g18310D, BNAA03G57760D, BnaA09g16870D, BnaC05g48290D, BnaA08g21390D, BNAA05G34660D, BNAC03G44620D, BnaA07g11020D, BnaA05g07450D, BnaC09g04620D, BnaA05g10790D, BnaA07g26100D, BnaA08g30160D, BNAC03G35350D, BNAC08G36260D, BnaC01g40210D,
BnaC04g05280D, BnaA08g31050D, BnaCnng15710D, BnaA07g26110D, BnaA03g25620D, BnaC05g47270D, BnaA03g55120D, BnaC08g11560D, BnaC09g52880D, BnaA01g28310D, BnaC04g02040D, BnaAnng06260D, BnaC03g51130D, BnaCnng30460D, BnaAnng00270D, BnaC05g06280D, BnaA08g01580D, BnaA07g15260D, BnaC03g01940D, BnaC05g50000D, BnaA10g07700D, BnaC07g13260D, BnaA07g20520D, BnaA04g18680D, BnaC08g42150D,
BnaA05g01130D, BnaCnng26550D, BNAA01G08680D, BnaC02g01290D, BnaA05g02350D, BnaC05g16000D, BnaA02g04730D, BnaA06g22540D, BnaA03g20540D, BnaA10g03940D, BnaAnng40670D, BnaA03g19580D
